# Lipid metabolism > sphingolipid metabolism > sphingolipid transport > glycolipid transfer protein *(GLTP)

Organism: Solanum tuberosum
Source: MapMan bin assignment (Mercator4 v7, UniTato)

Genes assigned to this bin (4):
- Soltu.DM.04G026020
- Soltu.DM.04G026050
- Soltu.DM.09G026910
- Soltu.DM.06G034200

Identifier: 5.3.4.2
Parent bin: Lipid metabolism > sphingolipid metabolism > sphingolipid transport
